Coenzyme metabolism > NAD/NADP biosynthesis
Oryza sativa ssp. japonica, MapMan bin assignment (PLAZA 5.0)

Identifier: 7.9
Parent bin: Coenzyme metabolism
Child terms with annotated genes: Coenzyme metabolism > NAD/NADP biosynthesis > de-novo pathway (3); Coenzyme metabolism > NAD/NADP biosynthesis > Preiss-Handler salvage pathway (4); Coenzyme metabolism > NAD/NADP biosynthesis > nicotinamide/nicotinate mononucleotide adenylyltransferase (2); Coenzyme metabolism > NAD/NADP biosynthesis > NAD synthase (1); Coenzyme metabolism > NAD/NADP biosynthesis > NAD kinase (4); Coenzyme metabolism > NAD/NADP biosynthesis > NAD homeostasis (1)

Coenzyme metabolism > NAD/NADP biosynthesis > de-novo pathway (3):
- LOC107275865 (quinolinate synthase, chloroplastic)
- LOC4328220 (L-aspartate oxidase, chloroplastic-like)
- LOC4347802 (nicotinate-nucleotide pyrophosphorylase [carboxylating], chloroplastic-like)

Coenzyme metabolism > NAD/NADP biosynthesis > Preiss-Handler salvage pathway (4):
LOC107277663, LOC4329929, LOC4334711, LOC4335862

Coenzyme metabolism > NAD/NADP biosynthesis > nicotinamide/nicotinate mononucleotide adenylyltransferase (2):
LOC4331124, Os09g0347900

Coenzyme metabolism > NAD/NADP biosynthesis > NAD synthase (1):
LOC4342490

Coenzyme metabolism > NAD/NADP biosynthesis > NAD kinase (4):
LOC4325416 LOC4346801 LOC4349979 LOC9266739

Coenzyme metabolism > NAD/NADP biosynthesis > NAD homeostasis (1):
LOC4331197
